# Endocytosis - Solanum tuberosum (potato)
KEGG pathway sot04144
Organism: Solanum tuberosum (potato) (Eukaryotes > Plants > Eudicots > Nightshade family)
The steps and any description are KEGG's general ones. This genome's genes are matched to them by orthology.
Class: Cellular Processes > Transport and catabolism

Endocytosis is a mechanism for cells to remove ligands, nutrients, and plasma membrane (PM) proteins, and lipids from the cell surface, bringing them into the cell interior. Transmembrane proteins entering through clathrin-dependent endocytosis (CDE) have sequences in their cytoplasmic domains that bind to the APs (adaptor-related protein complexes) and enable their rapid removal from the PM. In addition to APs and clathrin, there are numerous accessory proteins including dynamin. Depending on the various proteins that enter the endosome membrane, these cargoes are sorted to distinct destinations. Some cargoes, such as nutrient receptors, are recycled back to the PM. Ubiquitylated membrane proteins, such as activated growth-factor receptors, are sorted into intraluminal vesicles and eventually end up in the lysosome lumen via multivesicular endosomes (MVEs). There are distinct mechanisms of clathrin-independent endocytosis (CIE) depending upon the cargo and the cell type.

## Interactions and regulation (reference wiring, genes placed by orthology)
- 102578965 [CHMP5]/102585470 [CHMP5] binds 102603061 [VPS4]/102603396 [VPS4]/102588422 [VPS4].
- 102603061 [VPS4]/102603396 [VPS4]/102588422 [VPS4] binds 102599038 [VTA1].
- 102583629 [CHMP7] binds 102600063 [CHMP4A_B]/102604550 [CHMP4A_B]/102581914 [CHMP4A_B].
- 102600063 [CHMP4A_B]/102604550 [CHMP4A_B]/102581914 [CHMP4A_B] binds 102584129 [PDCD6IP]/102601117 [PDCD6IP].
- 102583560 [CHMP1]/102596846 [CHMP1]/102590205 [CHMP1] binds the complex of 102603061 [VPS4]/102603396 [VPS4]/102588422 [VPS4] + 102599038 [VTA1] and 102579000 [CHMP2A] group (102579000 [CHMP2A], 102595344 [CHMP2A], 102582862 [CHMP2B], 102591990 [CHMP2B], 102586046 [CHMP2B]).

## Genes
- 102578988: phosphatidylinositol 4-phosphate 5-kinase 8 [K00889; EC 2.7.1.68]
- 102584859: phosphatidylinositol 4-phosphate 5-kinase 9-like [K00889; EC 2.7.1.68]
- 102598119: phosphatidylinositol 4-phosphate 5-kinase 6-like [K00889; EC 2.7.1.68]
- 102595995: phosphatidylinositol 4-phosphate 5-kinase 6-like [K00889; EC 2.7.1.68]
- 102585168: phosphatidylinositol 4-phosphate 5-kinase 2 [K00889; EC 2.7.1.68]
- 102592471: phosphatidylinositol 4-phosphate 5-kinase 6-like [K00889; EC 2.7.1.68]
- 102585270: phosphatidylinositol 4-phosphate 5-kinase 1-like [K00889; EC 2.7.1.68]
- 102578544: phosphatidylinositol 4-phosphate 5-kinase 9-like [K00889; EC 2.7.1.68]
- 102600156: phospholipase D delta-like [K01115; EC 3.1.4.4]
- 102593473: phospholipase D delta-like [K01115; EC 3.1.4.4]
- 102579042: phospholipase D delta [K01115; EC 3.1.4.4]
- 102595135: phospholipase D alpha 1 [K01115; EC 3.1.4.4]
- 102597975: phospholipase D zeta 1-like [K01115; EC 3.1.4.4]
- 102589082: phospholipase D delta-like [K01115; EC 3.1.4.4]
- 102591861: phospholipase D alpha 4 [K01115; EC 3.1.4.4]
- 102605359: phospholipase D gamma 1-like [K01115; EC 3.1.4.4]
- 102588687: phospholipase D alpha 1-like [K01115; EC 3.1.4.4]
- 102597936: phospholipase D alpha 1 [K01115; EC 3.1.4.4]
- 102589221: phospholipase D alpha 1-like [K01115; EC 3.1.4.4]
- 102591907: phospholipase D alpha 1-like [K01115; EC 3.1.4.4]
- 102583483: phospholipase D delta-like [K01115; EC 3.1.4.4]
- 102588987: phospholipase D zeta 1-like [K01115; EC 3.1.4.4]
- 102600860: phospholipase D beta 1-like [K01115; EC 3.1.4.4]
- 102599532: phospholipase D gamma 1-like [K01115; EC 3.1.4.4]
- 102578542: dynamin-2A [K01528; EC 3.6.5.5]
- 102601420: dynamin-2A-like [K01528; EC 3.6.5.5]
- 102581452: clathrin heavy chain 1-like [K04646]
- 102594928: clathrin heavy chain 1 [K04646]
- 102604771: clathrin heavy chain 1-like [K04646]
- 102597845: AP-2 complex subunit alpha-1-like [K11824]
- 102588472: AP-2 complex subunit alpha-1-like [K11824]
- 102600994: AP-2 complex subunit mu-like [K11826]
- 102579697: AP-2 complex subunit mu [K11826]
- 102595611: AP-2 complex subunit sigma [K11827]
- 102600385: clathrin interactor EPSIN 1-like [K12471]
- 102599600: clathrin interactor EPSIN 3-like [K12471]
- 102597517: clathrin interactor EPSIN 2 [K12471]
- 102589557: epsin-3 [K12471]
- 102602652: clathrin interactor 1-like [K12471]
- 102581581: clathrin interactor EPSIN 1 [K12471]
- 102602990: uncharacterized LOC102602990 [K12471]
- 102588516: epidermal growth factor receptor substrate 15-like 1 [K12472]
- 102601439: epidermal growth factor receptor substrate 15-like 1 [K12472]
- 102601560: epidermal growth factor receptor substrate 15-like 1 [K12472]
- 102584895: uncharacterized LOC102584895 [K19366]
- 102590062: uncharacterized LOC102590062 [K19366]
- 102595706: uncharacterized LOC102595706 [K19366]
- 102595817: uncharacterized LOC102595817 [K19366]
- 102583119: actin-related protein 2 [K17260]
- 102600427: actin-related protein 3 [K18584]
- 102593392: actin-related protein 3-like [K18584]
- 102582777: actin-related protein 2/3 complex subunit 1A-like [K05757]
- 102603304: actin-related protein 2/3 complex subunit 2B [K05758]
- 102599122: actin-related protein 2/3 complex subunit 2A [K05758]
- 102578480: actin-related protein 2/3 complex subunit 3 [K05756]
- 102594164: actin-related protein 2/3 complex subunit 3-like [K05756]
- 102583856: actin-related protein 2/3 complex subunit 4 [K05755]
- 102592678: actin-related protein 2/3 complex subunit 5A [K05754]
- 102588246: stromal 70 kDa heat shock-related protein, chloroplastic [K03283]
- 102588418: heat shock 70 kDa protein 5 [K03283]
- 102580808: heat shock cognate 70 kDa protein 2-like [K03283]
- 102579387: heat shock 70 kDa protein-like [K03283]
- hsp70 (102603624): heat shock cognate 70 kDa protein 2 [K03283]
- hsp70 (102584601): heat shock 70 kDa protein-like [K03283]
- hsp70 (102593249): heat shock cognate 70 kDa protein 2-like [K03283]
- 102595219: heat shock cognate 70 kDa protein-like [K03283]
- 102594883: heat shock cognate 70 kDa protein [K03283]
- 102592347: heat shock cognate 70 kDa protein 1 [K03283]
- 102588449: heat shock cognate 70 kDa protein 2-like [K03283]
- 102591294: heat shock cognate 70 kDa protein-like [K03283]
- 102600309: stromal 70 kDa heat shock-related protein, chloroplastic-like [K03283]
- 102578400: F-actin-capping protein subunit alpha [K10364]
- 102582084: F-actin-capping protein subunit alpha-like [K10364]
- 102592179: probable F-actin-capping protein subunit beta [K10365]
- 102585356: vacuolar protein sorting-associated protein 29 [K18467]
- 102577746: vacuolar protein sorting-associated protein 26-like protein [K18466]
- 102587668: vacuolar protein sorting-associated protein 35B-like [K18468]
- 102599757: vacuolar protein sorting-associated protein 35A-like [K18468]
- 102583363: vacuolar protein sorting-associated protein 35A-like [K18468]
- 102605546: AMSH-like ubiquitin thioesterase 3 [K11866; EC 3.4.19.12]
- 102588096: AMSH-like ubiquitin thioesterase 1 [K11866; EC 3.4.19.12]
- 102579319: AMSH-like ubiquitin thioesterase 2 [K11866; EC 3.4.19.12]
- 102604562: ras-related protein Rab7 [K07897; EC 3.6.5.2]
- 102577689: uncharacterized LOC102577689 [K07897; EC 3.6.5.2]
- 102587231: ras-related protein Rab7 [K07897; EC 3.6.5.2]
- 102594552: ras-related protein Rab7-like [K07897; EC 3.6.5.2]
- 102588962: protein ELC-like [K12183]
- 107061020: protein ELC-like [K12183]
- 102593614: protein ELC-like [K12183]
- 102591419: vacuolar protein sorting-associated protein 28 homolog 2-like [K12184]
- 102587158: vacuolar protein sorting-associated protein 28 homolog 2 [K12184]
- 107061547: vacuolar protein sorting-associated protein 28 homolog 2-like [K12184]
- 102601485: vacuolar protein-sorting-associated protein 37 homolog 1 [K12185]
- 102591836: vacuolar protein-sorting-associated protein 37 homolog 1-like [K12185]
- 102591468: vacuolar protein sorting-associated protein 22 homolog 1 [K12188]
- 102599588: vacuolar protein sorting-associated protein 36 [K12190]
- 102594130: vacuolar protein sorting-associated protein 25-like [K12189]
- 102584623: vacuolar protein sorting-associated protein 25 [K12189]
- 102602334: vacuolar protein sorting-associated protein 20 homolog 2-like [K12195]
- 102600063: vacuolar protein sorting-associated protein 32 homolog 2-like [K12194]
- 102604550: vacuolar protein sorting-associated protein 32 homolog 2 [K12194]
- 102581914: vacuolar protein sorting-associated protein 32 homolog 2-like [K12194]
- 102591547: vacuolar protein sorting-associated protein 24 homolog 1-like [K12193]
- 102599161: vacuolar protein sorting-associated protein 24 homolog 1-like [K12193]
- 102579000: vacuolar protein sorting-associated protein 2 homolog 2 [K12191]
- 102595344: vacuolar protein sorting-associated protein 2 homolog 1 [K12191]
- 102582862: vacuolar protein sorting-associated protein 2 homolog 3-like [K12192]
- 102591990: vacuolar protein sorting-associated protein 2 homolog 3-like [K12192]
- 102586046: vacuolar protein sorting-associated protein 2 homolog 3-like [K12192]
- 102583629: charged multivesicular body protein 7 [K15053]
- 102603061: protein SUPPRESSOR OF K(+) TRANSPORT GROWTH DEFECT 1 [K12196]
- 102603396: protein SUPPRESSOR OF K(+) TRANSPORT GROWTH DEFECT 1-like [K12196]
- 102588422: protein SUPPRESSOR OF K(+) TRANSPORT GROWTH DEFECT 1-like [K12196]
- 102599038: protein HOMOLOG OF MAMMALIAN LYST-INTERACTING PROTEIN 5 [K12199]
- 102583560: ESCRT-related protein CHMP1A [K12197]
- 102596846: ESCRT-related protein CHMP1A [K12197]
- 102590205: ESCRT-related protein CHMP1B-like [K12197]
- 102578965: charged multivesicular body protein 5-like [K12198]
- 102585470: charged multivesicular body protein 5-like [K12198]
- 102584129: ALG-2 interacting protein X-like [K12200]
- 102601117: ALG-2 interacting protein X [K12200]
- 102581170: maspardin [K19367]
- 102594053: sorting nexin 1 [K17917]
- 102591228: ras-related protein RHN1-like [K07889]
- 102601055: ras-related protein RHN1 [K07889]
- 102600546: ras-related protein RABF1 [K07889]
- 102601806: EH domain-containing protein 1-like [K12483]
- 102589096: EH domain-containing protein 1-like [K12483]
- 102604422: EH domain-containing protein 1-like [K12483]
- 102598398: EH domain-containing protein 1-like [K12483]
- 102593164: vacuolar protein sorting-associated protein 45 homolog [K12479]
- 102582485: ras-related protein RABE1c [K07901]
- 102587980: ras-related protein RABE1a [K07901]
- 102605529: ras-related protein RABE1c-like [K07901]
- 102598502: ras-related protein RABE1c-like [K07901]
- 102591326: ras-related protein RABE1c-like [K07901]
- 107059351: ras-related protein RABA4d-like [K07904]
- 102594186: ras-related protein RABA1f-like [K07904]
- 102592472: ras-related protein RABA5a [K07904]
- 102588781: ras-related protein Rab11D [K07904]
- 102579756: ras-related protein YPT3 [K07904]
- 102585266: ras-related protein RABA2a [K07904]
- 102603180: ras-related protein Rab11A [K07904]
- 102580519: ras-related protein RABA4d-like [K07904]
- 102591246: ras-related protein Rab11D-like [K07904]
- 102592707: ras-related protein RABA2b-like [K07904]
- 102599414: ras-related protein RABA1d [K07904]
- 102591603: ras-related protein Rab2BV [K07904]
- 102593961: ras-related protein RABA2b-like [K07904]
- 102583392: ras-related protein RABA4c-like [K07904]
- 102581739: ras-related protein RABA5e-like [K07904]
- 102591215: ras-related protein RABA5a-like [K07904]
- 102604399: ras-related protein RABA4d-like [K07904]
- 107059307: ras-related protein RABA4d-like [K07904]
- 102593940: ras-related protein RABA3 [K07904]
- 102604566: ras-related protein RABA2a-like [K07904]
- 102603516: ras-related protein RABA1f [K07904]
- 102591005: ras-related protein RABA1f [K07904]
- 102601690: armadillo repeat-containing kinesin-like protein 2 [K10396; EC 5.6.1.3]
- 102586337: probable ADP-ribosylation factor GTPase-activating protein AGD5 [K12486]
- 102580704: ADP-ribosylation factor GTPase-activating protein AGD12-like [K12486]
- 102582770: probable ADP-ribosylation factor GTPase-activating protein AGD11 [K12486]
- 102579832: probable ADP-ribosylation factor GTPase-activating protein AGD5 [K12486]
- 102600506: probable ADP-ribosylation factor GTPase-activating protein AGD15 [K12486]
- 102591862: probable ADP-ribosylation factor GTPase-activating protein AGD5 [K12486]
- 102579830: ADP-ribosylation factor GTPase-activating protein AGD3 [K12489]
- 102593234: ADP-ribosylation factor GTPase-activating protein AGD3-like [K12489]
- 102605246: ADP-ribosylation factor GTPase-activating protein AGD2-like [K12489]
- 102577536: uncharacterized LOC102577536 [K12492]
- 102595696: probable ADP-ribosylation factor GTPase-activating protein AGD6 [K12492]
- 102597971: probable ADP-ribosylation factor GTPase-activating protein AGD9 [K12493]
- 102602036: probable ADP-ribosylation factor GTPase-activating protein AGD9 [K12493]
- 102582128: brefeldin A-inhibited guanine nucleotide-exchange protein 2-like [K18442]
- 102590847: brefeldin A-inhibited guanine nucleotide-exchange protein 1 [K18442]
- 102584509: ARF guanine-nucleotide exchange factor GNOM [K18443]
- 102602090: ARF guanine-nucleotide exchange factor GNOM-like [K18443]
- 102589969: ARF guanine-nucleotide exchange factor GNOM-like [K18443]
- 102600324: ARF guanine-nucleotide exchange factor GNL2 [K18443]
- 102578179: ARF guanine-nucleotide exchange factor GNOM-like [K18443]
- 102586978: ADP-ribosylation factor 2 [K07937]
- 102577686: ADP-ribosylation factor 1-like protein [K07937]
- 102590846: ADP-ribosylation factor 1 [K07937]
- 102595951: ADP-ribosylation factor 2-like [K07937]
- 102577687: ARF-like small GTPase-like protein [K07937]
- 102580882: ADP-ribosylation factor 2-B-like [K07937]
- 102596328: ADP-ribosylation factor 2-like [K07937]
- 102577483: ADP-ribosylation factor-like [K07937]
- 102604236: ADP-ribosylation factor 2-B-like [K07937]
- 102604565: ADP-ribosylation factor 2-B-like [K07937]
- 102604392: ADP-ribosylation factor 1-like 2 [K07937]
- 102582856: ADP-ribosylation factor 1-like 2 [K07937]
